# RNA biosynthesis > transcriptional regulation > transcription factor (EIL)

Organism: Hordeum vulgare
Source: MapMan bin assignment (PLAZA 5.0)

Genes assigned to this bin (6):
Horvu_MOREX_2H01G109300, Horvu_MOREX_2H01G477800, Horvu_MOREX_3H01G553500, Horvu_MOREX_4H01G277200, Horvu_MOREX_5H01G426200, Horvu_MOREX_7H01G303600

Identifier: 15.5.11
Parent bin: RNA biosynthesis > transcriptional regulation
